# Aminoacyl-tRNA biosynthesis - Streptomyces lavendulae subsp. lavendulae
KEGG pathway slx00970
Organism: Streptomyces lavendulae subsp. lavendulae (Prokaryotes > Bacteria > Actinomycetota > Streptomyces)
Projected from a reference pathway through KEGG orthologs, so not all of it need apply to this organism.
Class: Genetic Information Processing > Translation

Reactions:
L-Asparaginyl-tRNA(Asn) => L-Aspartyl-tRNA(Asn). L-Asparaginyl-tRNA(Asn) + L-Glutamate + Orthophosphate + ADP <=> L-Aspartyl-tRNA(Asn) + L-Glutamine + ATP + H2O (R04212, EC 6.3.5.6). Catalysed by aspartyl-tRNA(Asn)/glutamyl-tRNA(Gln) amidotransferase subunit A: gatA2 (SLAV_06560), gatA3 (SLAV_12290); aspartyl-tRNA(Asn)/glutamyl-tRNA(Gln) amidotransferase subunit B: gatB (SLAV_12280); aspartyl-tRNA(Asn)/glutamyl-tRNA(Gln) amidotransferase subunit C: gatC (SLAV_12295).
Glutaminyl-tRNA => L-Glutamyl-tRNA(Gln). Glutaminyl-tRNA + L-Glutamate + Orthophosphate + ADP <=> L-Glutamyl-tRNA(Gln) + L-Glutamine + ATP + H2O (R03905, EC 6.3.5.7). Catalysed by aspartyl-tRNA(Asn)/glutamyl-tRNA(Gln) amidotransferase subunit A: gatA2, gatA3; aspartyl-tRNA(Asn)/glutamyl-tRNA(Gln) amidotransferase subunit B: gatB; aspartyl-tRNA(Asn)/glutamyl-tRNA(Gln) amidotransferase subunit C: gatC.
L-Glutamate => L-Glutamyl-tRNA(Glu). tRNA(Glu) + L-Glutamate + ATP <=> L-Glutamyl-tRNA(Glu) + Diphosphate + AMP (R05578, EC 6.1.1.17). Catalysed by glutamyl-tRNA synthetase: gltX (SLAV_11975).

Other genes on the map:
SLAV_19290: tRNA-Ala [K14218]
SLAV_22225: tRNA-Ala [K14218]
SLAV_24680: tRNA-Ala [K14218]
SLAV_24690: tRNA-Ala [K14218]
SLAV_04705: tRNA-Arg [K14219]
SLAV_13015: tRNA-Arg [K14219]
SLAV_18670: tRNA-Arg [K14219]
SLAV_21925: tRNA-Arg [K14219]
SLAV_24145: tRNA-Arg [K14219]
SLAV_25110: tRNA-Asn [K14220]
SLAV_25115: tRNA-Asn [K14220]
SLAV_18235: tRNA-Asp [K14221]
SLAV_18265: tRNA-Asp [K14221]
SLAV_23300: tRNA-Cys [K14222]
SLAV_29745: tRNA-Cys [K14222]
SLAV_11945: tRNA-Gln [K14223]
SLAV_11960: tRNA-Gln [K14223]
SLAV_22440: tRNA-Gln [K14223]
SLAV_11940: tRNA-Glu [K14224]
SLAV_11950: tRNA-Glu [K14224]
SLAV_11955: tRNA-Glu [K14224]
SLAV_18230: tRNA-Glu [K14224]
SLAV_18340: tRNA-Gly [K14225]
SLAV_18345: tRNA-Gly [K14225]
SLAV_18360: tRNA-Gly [K14225]
SLAV_20205: tRNA-Gly [K14225]
SLAV_24455: tRNA-Gly [K14225]
SLAV_29750: tRNA-Gly [K14225]
SLAV_09750: tRNA-His [K14226]
SLAV_23850: tRNA-His [K14226]
SLAV_19265: tRNA-Ile [K14227]
SLAV_07780: tRNA-Leu [K14228]
SLAV_07785: tRNA-Leu [K14228]
SLAV_19390: tRNA-Ser [K14228]
SLAV_22630: tRNA-Leu [K14228]
SLAV_23495: tRNA-Leu [K14228]
SLAV_27545: tRNA-Leu [K14228]
SLAV_29120: tRNA-Leu [K14228]
SLAV_18205: tRNA-Lys [K14229]
SLAV_23700: tRNA-Lys [K14229]
SLAV_23725: tRNA-Lys [K14229]
SLAV_23755: tRNA-Lys [K14229]
SLAV_01010: tRNA-Met [K14230]
SLAV_01815: tRNA-Met [K14230]
SLAV_13570: tRNA-Met [K14230]
SLAV_13580: tRNA-Met [K14230]
SLAV_16105: tRNA-Met [K14230]
SLAV_18200: tRNA-Met [K14230]
SLAV_25120: tRNA-Met [K14230]
SLAV_38380: tRNA-Met [K14230]
SLAV_18240: tRNA-Phe [K14231]
SLAV_07035: tRNA-Pro [K14232]
SLAV_07315: tRNA-Pro [K14232]
SLAV_20570: tRNA-Pro [K14232]
SLAV_24460: tRNA-Pro [K14232]
SLAV_18395: tRNA-Ser [K14233]
SLAV_18570: tRNA-Ser [K14233]
SLAV_18675: tRNA-Ser [K14233]
SLAV_18745: tRNA-Ser [K14233]
SLAV_11210: tRNA-Thr [K14234]
SLAV_16110: tRNA-Thr [K14234]
SLAV_17625: tRNA-Thr [K14234]
SLAV_20790: tRNA-Thr [K14234]
SLAV_04370: tRNA-Trp [K14235]
SLAV_16050: tRNA-Trp [K14235]
SLAV_35945: tRNA-Trp [K14235]
SLAV_16135: tRNA-Tyr [K14236]
SLAV_25465: tRNA-Val [K14237]
SLAV_29730: tRNA-Val [K14237]
SLAV_29735: tRNA-Val [K14237]
SLAV_29740: tRNA-Val [K14237]
SLAV_29800: tRNA-Val [K14237]
SLAV_29815: tRNA-Val [K14237]
